Glycerophospholipid metabolism in Kytococcus aerolatus

Class: Membrane lipid metabolism. Proteins placed by automatic annotation (unreviewed entries).

Member: glycerol-3-phosphate dehydrogenase [NAD(P)(+)] (EC 1.1.1.94); glycerol-3-phosphate dehydrogenase (NAD(+)) (EC 1.1.1.8). Genes: gpsA (SAMN05445756_1732, A0A212U1K0)
  sn-glycerol 3-phosphate + NAD(+) = dihydroxyacetone phosphate + NADH + H(+) [RHEA:11092]
  sn-glycerol 3-phosphate + NADP(+) = dihydroxyacetone phosphate + NADPH + H(+) [RHEA:11096]
